Galactose metabolism in Mesorhizobium zhangyense

Class: Carbohydrate metabolism. Proteins placed by automatic annotation (unreviewed entries).

Member: UDP-glucose 4-epimerase (EC 5.1.3.2). Genes: galE (G6N74_27365, A0A7C9RB70), galE (G6N74_03945, A0A7C9V9K0)
  UDP-alpha-D-glucose = UDP-alpha-D-galactose [RHEA:22168]
